Sulfur metabolism - Roseivivax sp. THAF197b
KEGG pathway rot00920
Organism: Roseivivax sp. THAF197b (Prokaryotes > Bacteria > Alphaproteobacteria > Roseivivax)
Genes are placed on KEGG's reference pathway by orthology. The organism may not use every step.
Class: Metabolism > Energy metabolism

Sulfur is an essential element for life and the metabolism of organic sulfur compounds plays an important role in the global sulfur cycle. Sulfur occurs in various oxidation states ranging from +6 in sulfate to -2 in sulfide (H2S). Sulfate reduction can occur in both an energy consuming assimilatory pathway and an energy producing dissimilatory pathway. The assimilatory pathway, which is found in a wide range of organisms, produces reduced sulfur compounds for the biosynthesis of S-containing amino acids and does not lead to direct excretion of sulfide. In the dissimilatory pathway, which is restricted to obligatory anaerobic bacterial and archaeal lineages, sulfate (or sulfur) is the terminal electron acceptor of the respiratory chain producing large quantities of inorganic sulfide. Both pathways start from the activation of sulfate by reaction with ATP to form adenylyl sulfate (APS). In the assimilatory pathway APS is converted to 3'-phosphoadenylyl sulfate (PAPS) and then reduced to sulfite, and sulfite is further reduced to sulfide by the assimilatory sulfite reductase. In the dissimilatory pathway APS is directly reduced to sulfite, and sulfite is further reduced to sulfide by the dissimilatory sulfite reductase. The capacity for oxidation of sulfur is quite widespread among bacteria and archaea, comprising phototrophs and chemolithoautotrophs. The SOX (sulfur-oxidation) system is a well-known sulfur oxidation pathway and is found in both photosynthetic and non-photosynthetic sulfur-oxidizing bacteria. Green sulfur bacteria and purple sulfur bacteria carry out anoxygenic photosynthesis with reduced sulfur compounds such as sulfide and elemental sulfur, as well as thiosulfate (in some species with the SOX system), as the electron donor for photoautotrophic growth. In some chemolithoautotrophic sulfur oxidizers (such as Thiobacillus denitrificans), it has been suggested that dissimilatory sulfur reduction enzymes operate in the reverse direction, forming a sulfur oxidation pathway from sulfite to APS and then to sulfate.

## Cysteine biosynthesis, serine => cysteine (module M00021, complete in this genome)
1) L-Serine => O-Acetyl-L-serine. L-Serine + Acetyl-CoA <=> O-Acetyl-L-serine + CoA (R00586, EC 2.3.1.30). Catalysed by serine O-acetyltransferase: cysE (FIV09_04305).
2) O-Acetyl-L-serine + Hydrogen sulfide => L-Cysteine. O-Acetyl-L-serine + Hydrogen sulfide <=> L-Cysteine + Acetate (R00897, EC 2.5.1.47). Catalysed by cysteine synthase: cysK (FIV09_06260).

## Dimethylsulfoniopropionate (DMSP) degradation, demethylation pathway, DMSP => methanethiol (module M00990, partly present)
1) S,S-Dimethyl-beta-propiothetin => 3-(Methylthio)propanoate. Reaction R10333. No gene is listed for this step.
2) 3-(Methylthio)propanoate => 3-(Methylthio)propanoyl-CoA. ATP + 3-(Methylthio)propanoate + CoA <=> AMP + Diphosphate + 3-(Methylthio)propanoyl-CoA (R10820, EC 6.2.1.44). Catalysed by 3-(methylthio)propionyl---CoA ligase: FIV09_01515, FIV09_11130.
3) 3-(Methylthio)propanoyl-CoA => 3-(Methylthio)acryloyl-CoA. 3-(Methylthio)propanoyl-CoA + Acceptor <=> 3-(Methylthio)acryloyl-CoA + Reduced acceptor (R11130, EC 1.3.99.41). Catalysed by 3-(methylsulfanyl)propanoyl-CoA dehydrogenase: mmgC2 (FIV09_13605), FIV09_15675.
4) 3-(Methylthio)acryloyl-CoA => Methanethiol + Acetaldehyde. Reaction R10936. No gene is listed for this step.

## Further reactions
- Sulfate <=> Adenylyl sulfate. ATP + Sulfate <=> Diphosphate + Adenylyl sulfate (R00529, EC 2.7.7.4). Catalysed by sulfate adenylyltransferase: sat_cysC (FIV09_03675).
- 3'-Phosphoadenylyl sulfate => Sulfite. Thioredoxin + 3'-Phosphoadenylyl sulfate <=> Thioredoxin disulfide + Sulfite + Adenosine 3',5'-bisphosphate (R02021, EC 1.8.4.8). Catalysed by phosphoadenosine phosphosulfate reductase: cysH (FIV09_05185).
- Sulfite <=> Hydrogen sulfide. Hydrogen sulfide + 3 NADP+ + 3 H2O <=> Sulfite + 3 NADPH + 3 H+ (R00858, EC 1.8.1.2). Catalysed by sulfite reductase (NADPH) hemoprotein beta-component: sir (FIV09_05190).
- Thiosulfate => Sulfate. Thiosulfate + 5 H2O + 8 Ferricytochrome c <=> 2 Sulfate + 8 Ferrocytochrome c + 10 H+ (R10151). Catalysed by L-cysteine S-thiosulfotransferase: soxA (FIV09_13415); L-cysteine S-thiosulfotransferase: FIV09_13430; S-sulfosulfanyl-L-cysteine sulfohydrolase: yfkN3 (FIV09_13410); sulfane dehydrogenase subunit SoxC: FIV09_13405; sulfur-oxidizing protein SoxY: FIV09_13425; sulfur-oxidizing protein SoxZ: FIV09_13420; S-disulfanyl-L-cysteine oxidoreductase SoxD: FIV09_13400.
- Hydrogen sulfide => Sulfur. Hydrogen sulfide + 2 Ferricytochrome c <=> Sulfur + 2 Ferrocytochrome c + 2 H+ (R09499, EC 1.8.2.3). Catalysed by sulfide dehydrogenase [flavocytochrome c] flavoprotein chain: fccB1 (FIV09_13390).
- S,S-Dimethyl-beta-propiothetin <=> Dimethyl sulfide + Acrylic acid (R02574, EC 4.4.1.3). Catalysed by dimethylpropiothetin dethiomethylase: FIV09_02050.
- 3'-Phosphoadenylyl sulfate => Adenylyl sulfate. 3'-Phosphoadenylyl sulfate + H2O <=> Adenylyl sulfate + Orthophosphate (R00508, EC 3.1.3.7). Catalysed by 3'(2'), 5'-bisphosphate nucleotidase: cysQ (FIV09_16975).
- O-Succinyl-L-homoserine + Hydrogen sulfide => Succinate + L-Homocysteine. O-Succinyl-L-homoserine + Hydrogen sulfide <=> L-Homocysteine + Succinate (R01288, EC 2.5.1.-). Catalysed by O-succinylhomoserine sulfhydrylase: metZ (FIV09_14645).
- Hydrogen sulfide => Polysulfide. n Hydrogen sulfide + n Quinone <=> Polysulfide + n Hydroquinone (R10152, EC 1.8.5.4). Catalysed by sulfide:quinone oxidoreductase: blh3 (FIV09_14400), fccB2 (FIV09_14445).
- Methanethiol => Dimethyl sulfide. S-Adenosyl-L-methionine + Methanethiol <=> S-Adenosyl-L-homocysteine + Dimethyl sulfide (R11546, EC 2.1.1.334). Catalysed by methanethiol S-methyltransferase: FIV09_05270.
- Thiosulfate => Sulfite. Thiosulfate + Cyanide ion <=> Sulfite + Thiocyanate (R01931, EC 2.8.1.1). Catalysed by thiosulfate/3-mercaptopyruvate sulfurtransferase: rhdA (FIV09_02835), sseA (FIV09_15970).
- L-Homoserine => O-Succinyl-L-homoserine. Succinyl-CoA + L-Homoserine <=> CoA + O-Succinyl-L-homoserine (R01777, EC 2.3.1.46). Catalysed by homoserine O-acetyltransferase/O-succinyltransferase: metX (FIV09_03505); homoserine O-succinyltransferase/O-acetyltransferase: metA (FIV09_10090).
- (2R)-2-Hydroxy-4-(methylsulfanyl)butanoate => (2R)-4-(Dimethylsulfaniumyl)-2-hydroxybutanoate. S-Adenosyl-L-methionine + (2R)-2-Hydroxy-4-(methylsulfanyl)butanoate <=> S-Adenosyl-L-homocysteine + (2R)-4-(Dimethylsulfaniumyl)-2-hydroxybutanoate (R12666, EC 2.1.1.373). Catalysed by 2-hydroxy-4-(methylsulfanyl)butanoate S-methyltransferase: crtF1 (FIV09_08250).

## Compounds on the reference map, across all species
Acetate; Succinate; 3'-Phosphoadenylyl sulfate; Adenosine 3',5'-bisphosphate; Sulfate; L-Serine; Acetaldehyde; Sulfur; Sulfite; L-Cysteine; L-Homocysteine; Adenylyl sulfate; Taurine; L-Homoserine; Hydrogen sulfide; Thiosulfate; Methanethiol; Dimethyl sulfide; O-Acetyl-L-serine; O-Succinyl-L-homoserine; Trithionate; Tetrathionate; 2-(Methylthio)ethanesulfonate; S,S-Dimethyl-beta-propiothetin; 3-(Methylthio)propanoate; Dimethyl sulfone; Dimethyl sulfoxide; Methanesulfonic acid; Alkanesulfonate; S-Sulfanylglutathione; Polysulfide; 3-(Methylthio)propanoyl-CoA; 3-(Methylthio)acryloyl-CoA; Protein-trisulfide

## Modules complete in this genome
- Cysteine biosynthesis, serine => cysteine (M00021)
- Sulfur oxidation, SOX system, thiosulfate => sulfate (M00595)

## Related pathways
- Glycine, serine and threonine metabolism; Cysteine and methionine metabolism; Methane metabolism; Other carbon fixation pathways
